Subunit: SIAH1
Organism: Homo sapiens

Predicted complexes listed under this subunit:
1. SIAH2, SIAH1 [hu.MAP2]
2. SIAH2, SIAH1, JSRP1 [hu.MAP]
3. PRR20C, SIAH1, JSRP1 [hu.MAP3]
4. PRR20C, EXOC3L2, SIAH1, JSRP1 [hu.MAP3]
5. SIAH2, PRR20C, SIAH1, JSRP1 [hu.MAP2, hu.MAP3]
6. SIAH2, PRR20C, EXOC3L2, SIAH1, JSRP1 [hu.MAP3]
7. SIAH2, PRR20C, EXOC3L2, SIAH1, JSRP1, SAMD11 [hu.MAP3]
8. SIAH2, ARMS2, DLST, KGD4, OGDH, PAGE2B, SIAH1, TCAIM, OGDHL [hu.MAP3]